Organism: Hydnomerulius pinastri MD-312. Proteins placed by automatic annotation (unreviewed entries).

Other members. Genes: HYDPIDRAFT_97107 (A0A0C9W4B9)

Pathway: D-erythroascorbate biosynthesis (cofactor biosynthesis) in Hydnomerulius pinastri MD-312.
